Organism: Medicago truncatula
Source: MapMan bin assignment (PLAZA 5.0)

Genes assigned to this bin (2):
- Medtr2g009340
- Medtr4g093850

MapMan bin: Protein homeostasis > ubiquitin-proteasome system > ubiquitin-fold protein conjugation > Cullin-based ubiquitylation complexes > CUL3-BTB E3 ubiquitin ligase complexes > BTB/POZ substrate adaptor activities > substate adaptor (NPH3)
Identifier: 19.2.2.8.2.2.1
Parent bin: Protein homeostasis > ubiquitin-proteasome system > ubiquitin-fold protein conjugation > Cullin-based ubiquitylation complexes > CUL3-BTB E3 ubiquitin ligase complexes > BTB/POZ substrate adaptor activities
